A KEGG organism pathway
Organism: Enterobacter roggenkampii DSM 16690 (Prokaryotes > Bacteria > Enterobacteria > Enterobacter)
Derived from the reference map by orthology, which does not show that the pathway is active here.

Genes
BFV67_21360: undecaprenyl-phosphate alpha-N-acetylglucosaminyl 1-phosphate transferase [K02851; EC 2.7.8.33, 2.7.8.35]

The pathway described above: O-Antigen repeat unit biosynthesis - Enterobacter roggenkampii DSM 16690
KEGG pathway ern00542
Class: Metabolism > Glycan biosynthesis and metabolism
